Organism: Buttiauxella brennerae ATCC 51605. Proteins placed by automatic annotation (unreviewed entries).

Member: phosphogluconate dehydratase (EC 4.2.1.12). Genes: edd (M975_2035, A0A1B7IQV4)
  6-phospho-D-gluconate = 2-dehydro-3-deoxy-6-phospho-D-gluconate + H2O [RHEA:17277]

Pathway: Entner-Doudoroff pathway (carbohydrate metabolism) in Buttiauxella brennerae ATCC 51605.
